Phosphonate and phosphinate metabolism - Halosimplex rubrum
KEGG pathway hrr00440
Organism: Halosimplex rubrum (Prokaryotes > Archaea > Methanobacteriota > Halosimplex)
Projected from a reference pathway through KEGG orthologs, so not all of it need apply to this organism.
Class: Metabolism > Metabolism of other amino acids

## Reactions
alpha-D-Ribose 1-methylphosphonate 5-triphosphate => alpha-D-Ribose 1-methylphosphonate 5-phosphate. alpha-D-Ribose 1-methylphosphonate 5-triphosphate + H2O <=> alpha-D-Ribose 1-methylphosphonate 5-phosphate + Diphosphate (R10186, EC 3.6.1.63). Catalysed by alpha-D-ribose 1-methylphosphonate 5-triphosphate diphosphatase: HZS55_10845.
alpha-D-Ribose 1,2-cyclic phosphate 5-phosphate => D-Ribose 1,5-bisphosphate. alpha-D-Ribose 1,2-cyclic phosphate 5-phosphate + H2O <=> D-Ribose 1,5-bisphosphate (R10205, EC 3.1.4.55). Catalysed by phosphoribosyl 1,2-cyclic phosphate phosphodiesterase: HZS55_02185, HZS55_04020.
